Organism: Mus musculus

Inferred computationally, by protein orthology, from the curated human pathway; names of forms and residue numbers follow that pathway's proteins.

Steps in order:

Step 1: ZFP36 (Tristetraproline, TTP) binds AU-rich elements in 3' UTR of target mRNAs
Equation: ZFP36 + mRNA Transcript Targeted by Tristetraproline + TNPO1 → TTP:mRNA Complex
Compartment: cytosol
Where:
  TTP:mRNA Complex = complex of ZFP36, mRNA Transcript Targeted by Tristetraproline, TNPO1
PMID: 18367721, 17133347, 12646273, 12639954, 10330172, 19729507, 12324455, 17369404, 12705825, 15117938
Follows, from another pathway: Release from the NPC and Disassembly of the mRNP
Next: step 2, step 4

Step 2: MK2 phosphorylates ZFP36 (Tristetraproline, TTP)
Equation: 2 ATP + TTP:mRNA Complex → 2 ADP + Phosphorylated TTP:mRNA Complex
Compartment: cytosol
Catalysed by: p-S272,T222,T334-MAPKAPK2 (Mapkapk2), protein serine/threonine kinase activity (EC 2.7.11.-)
Where:
  Phosphorylated TTP:mRNA Complex = complex of mRNA Transcript Targeted by Tristetraproline, phospho-Zfp36, TNPO1
  phospho-Zfp36: with O-phospho-L-serine at 60, O-phospho-L-serine at 186
  p-S272,T222,T334-MAPKAPK2 (Mapkapk2): with O-phospho-L-threonine at 222, O-phospho-L-serine at 272, O-phospho-L-threonine at 334
PMID: 15014438, 18481987, 14688255, 16262601, 15944294
Next: step 3

Step 3: p-S60,S186-ZFP36 (Tristetraproline, TTP) binds 14-3-3beta
Equation: Ywhab + Phosphorylated TTP:mRNA Complex → Phosphorylated TTP:mRNA:14-3-3 Complex
Compartment: cytosol
Where:
  Phosphorylated TTP:mRNA:14-3-3 Complex = complex of Ywhab, Phosphorylated TTP:mRNA Complex
PMID: 15014438, 18481987, 14688255, 15944294

Step 4: ZFP36 (TTP) recruits RNA degradation activities
Equation: TTP:mRNA Complex + DCP1A + Exosome Complex + XRN1 + DCP2 → TTP:mRNA Degradation Complex
Compartment: cytosol
Where:
  Exosome Complex = complex of Exosome Ring Hexamer, EXOSC2, DIS3, EXOSC3, EXOSC1
  Exosome Ring Hexamer = complex of EXOSC6, EXOSC8(1-276), EXOSC9, EXOSC5, EXOSC4, EXOSC7
  TTP:mRNA Degradation Complex = complex of TTP:mRNA Complex, DCP1A, Exosome Complex, XRN1, DCP2
PMID: 17133347, 12748283, 11719186, 15687258

Members (17): Dcp1a, Dcp2, Dis3, Exosc1, Exosc2, Exosc3, Exosc4, Exosc5, Exosc6, Exosc7, Exosc8, Exosc9, Mapkapk2, Tnpo1, Xrn1, Ywhab, Zfp36

Name of the pathway: Tristetraprolin (TTP, ZFP36) binds and destabilizes mRNA
Reactome R-MMU-450513; GO: regulation of mRNA stability (GO:0043488)

Part of: Regulation of mRNA stability by proteins that bind AU-rich elements

PMID: 12440953, 12704645, 18481987, 16391004